# Pentose phosphate pathway - Rubrobacter marinus
KEGG pathway rmar00030
Organism: Rubrobacter marinus (Prokaryotes > Bacteria > Actinomycetota > Rubrobacter)
The steps and any description are KEGG's general ones. This genome's genes are matched to them by orthology.
Class: Metabolism > Carbohydrate metabolism

## Pentose phosphate pathway (Pentose phosphate cycle) (module M00004, complete in this genome)
1) beta-D-Glucose 6-phosphate => D-Glucono-1,5-lactone 6-phosphate. beta-D-Glucose 6-phosphate + NADP+ <=> D-Glucono-1,5-lactone 6-phosphate + NADPH + H+ (R02736, EC 1.1.1.363, 1.1.1.49). Catalysed by glucose-6-phosphate 1-dehydrogenase: GBA65_01685, zwf (GBA65_20815). Alternatively: beta-D-Glucose 6-phosphate + NAD+ <=> D-Glucono-1,5-lactone 6-phosphate + NADH + H+ (R10907, EC 1.1.1.363). Catalysed by glucose-6-phosphate 1-dehydrogenase: GBA65_01685, zwf.
2) D-Glucono-1,5-lactone 6-phosphate => 6-Phospho-D-gluconate. D-Glucono-1,5-lactone 6-phosphate + H2O <=> 6-Phospho-D-gluconate (R02035, EC 3.1.1.31). Catalysed by 6-phosphogluconolactonase: pgl (GBA65_20805).
3) 6-Phospho-D-gluconate => D-Ribulose 5-phosphate. 6-Phospho-D-gluconate + NADP+ <=> D-Ribulose 5-phosphate + CO2 + NADPH + H+ (R01528, EC 1.1.1.44). Catalysed by 6-phosphogluconate dehydrogenase: gnd (GBA65_20820). Alternatively: 6-Phospho-D-gluconate + NAD+ <=> D-Ribulose 5-phosphate + CO2 + NADH + H+ (R10221, EC 1.1.1.343). Catalysed by 6-phosphogluconate dehydrogenase: gnd.
4) D-Ribulose 5-phosphate <=> D-Xylulose 5-phosphate (R01529, EC 5.1.3.1). Catalysed by ribulose-phosphate 3-epimerase: rpe (GBA65_01640), rpe (GBA65_11020).
5) From the product of step 3: D-Ribulose 5-phosphate <=> D-Ribose 5-phosphate. D-Ribose 5-phosphate <=> D-Ribulose 5-phosphate (R01056, EC 5.3.1.6). Catalysed by ribose 5-phosphate isomerase A: rpiA (GBA65_15785); ribose 5-phosphate isomerase B: rpiB (GBA65_01585).
6) D-Ribose 5-phosphate + D-Xylulose 5-phosphate <=> Sedoheptulose 7-phosphate + D-Glyceraldehyde 3-phosphate. Sedoheptulose 7-phosphate + D-Glyceraldehyde 3-phosphate <=> D-Ribose 5-phosphate + D-Xylulose 5-phosphate (R01641, EC 2.2.1.1). Catalysed by transketolase: tkt (GBA65_20830).
7) Sedoheptulose 7-phosphate + D-Glyceraldehyde 3-phosphate <=> D-Erythrose 4-phosphate + D-Fructose 6-phosphate (R08575, EC 2.2.1.2). Catalysed by transaldolase: tal (GBA65_20825).
8) D-Erythrose 4-phosphate + D-Xylulose 5-phosphate <=> D-Fructose 6-phosphate + D-Glyceraldehyde 3-phosphate. D-Fructose 6-phosphate + D-Glyceraldehyde 3-phosphate <=> D-Erythrose 4-phosphate + D-Xylulose 5-phosphate (R01067, EC 2.2.1.1). Catalysed by transketolase: tkt.
9) D-Fructose 6-phosphate <=> alpha-D-Glucose 6-phosphate. alpha-D-Glucose 6-phosphate <=> D-Fructose 6-phosphate (R13199, EC 5.3.1.9). Catalysed by glucose-6-phosphate isomerase: GBA65_18870.
10) alpha-D-Glucose 6-phosphate <=> beta-D-Glucose 6-phosphate (R02739, EC 5.3.1.9). Catalysed by glucose-6-phosphate isomerase: GBA65_18870.

## Formaldehyde assimilation, ribulose monophosphate pathway (module M00345, partly present)
1) D-Ribulose 5-phosphate + Formaldehyde <=> D-arabino-Hex-3-ulose 6-phosphate. Reaction R05338. No gene is listed for this step.
2) D-arabino-Hex-3-ulose 6-phosphate <=> D-Fructose 6-phosphate. Reaction R05339. No gene is listed for this step.
3) D-Fructose 6-phosphate => D-Fructose 1,6-bisphosphate. ATP + D-Fructose 6-phosphate <=> ADP + D-Fructose 1,6-bisphosphate (R00756, EC 2.7.1.11). Catalysed by 6-phosphofructokinase 1: GBA65_15945; ATP-dependent phosphofructokinase / diphosphate-dependent phosphofructokinase: GBA65_06120.
4) D-Fructose 1,6-bisphosphate <=> D-Glyceraldehyde 3-phosphate. D-Fructose 1,6-bisphosphate <=> Glycerone phosphate + D-Glyceraldehyde 3-phosphate (R01068, EC 4.1.2.13). Catalysed by fructose-bisphosphate aldolase, class I: GBA65_18460; fructose-bisphosphate aldolase, class II: GBA65_12530; fructose-bisphosphate aldolase, class I: GBA65_18090.

## Further reactions
2-Dehydro-3-deoxy-6-phospho-D-gluconate <=> D-Glyceraldehyde 3-phosphate + Pyruvate (R05605, EC 4.1.2.14). Catalysed by 2-dehydro-3-deoxyphosphogluconate aldolase / (4S)-4-hydroxy-2-oxoglutarate aldolase: eda (GBA65_01700).
D-Ribose 5-phosphate <=> 5-Phospho-alpha-D-ribose 1-diphosphate. ATP + D-Ribose 5-phosphate <=> AMP + 5-Phospho-alpha-D-ribose 1-diphosphate (R01049, EC 2.7.6.1). Catalysed by ribose-phosphate pyrophosphokinase: prs (GBA65_13765).
2-Dehydro-3-deoxy-D-gluconate => 2-Dehydro-3-deoxy-6-phospho-D-gluconate. ATP + 2-Dehydro-3-deoxy-D-gluconate <=> ADP + 2-Dehydro-3-deoxy-6-phospho-D-gluconate (R01541, EC 2.7.1.45). Catalysed by 2-dehydro-3-deoxygluconokinase: GBA65_01695.
D-Fructose 6-phosphate <=> D-Fructose 1,6-bisphosphate. Diphosphate + D-Fructose 6-phosphate <=> Orthophosphate + D-Fructose 1,6-bisphosphate (R00764, EC 2.7.1.90). Catalysed by ATP-dependent phosphofructokinase / diphosphate-dependent phosphofructokinase: GBA65_06120.
D-Fructose 1,6-bisphosphate => D-Fructose 6-phosphate. D-Fructose 1,6-bisphosphate + H2O <=> D-Fructose 6-phosphate + Orthophosphate (R00762, EC 3.1.3.11). Catalysed by fructose-1,6-bisphosphatase II: GBA65_09410.
alpha-D-Glucose 6-phosphate <=> beta-D-Fructose 6-phosphate (R02740, EC 5.3.1.9). Catalysed by glucose-6-phosphate isomerase: GBA65_18870.
D-Gluconic acid => 6-Phospho-D-gluconate. ATP + D-Gluconic acid <=> ADP + 6-Phospho-D-gluconate (R01737, EC 2.7.1.12). Catalysed by gluconokinase: GBA65_09265.
D-Gluconic acid => 2-Keto-D-gluconic acid. D-Gluconic acid + FAD <=> 2-Keto-D-gluconic acid + FADH2 (R01741, EC 1.1.99.3). Catalysed by gluconate 2-dehydrogenase gamma chain: GBA65_08085.
D-Glycerate => 2-Phospho-D-glycerate. D-Glycerate + ATP <=> 2-Phospho-D-glycerate + ADP (R08572, EC 2.7.1.165). Catalysed by glycerate 2-kinase: GBA65_04640.
D-Ribose <=> D-Ribose 5-phosphate. ATP + D-Ribose <=> ADP + D-Ribose 5-phosphate (R01051, EC 2.7.1.15). Catalysed by ribokinase: GBA65_03025.
2-Deoxy-D-ribose 5-phosphate <=> D-Glyceraldehyde 3-phosphate. 2-Deoxy-D-ribose 5-phosphate <=> D-Glyceraldehyde 3-phosphate + Acetaldehyde (R01066, EC 4.1.2.4). Catalysed by deoxyribose-phosphate aldolase: deoC (GBA65_10110).
Deoxyribose <=> 2-Deoxy-D-ribose 5-phosphate. 2-Deoxy-D-ribose 5-phosphate + ADP <=> Deoxyribose + ATP (R02750, EC 2.7.1.15). Catalysed by ribokinase: GBA65_03025.

## Modules complete in this genome
Pentose phosphate pathway (Pentose phosphate cycle) (M00004)
PRPP biosynthesis, ribose-5P => PRPP (M00005)
Pentose phosphate pathway, oxidative phase, glucose-6P => ribulose-5P (M00006)
Pentose phosphate pathway, non-oxidative phase, fructose-6P => ribose-5P (M00007)
